GDP-alpha-D-mannose biosynthesis in Serendipita indica DSM 11827

Class: Nucleotide-sugar biosynthesis. Proteins placed by automatic annotation (unreviewed entries).

Sub-pathway: alpha-D-mannose 1-phosphate from D-fructose 6-phosphate
Step 2 of 2: phosphomannomutase (EC 5.4.2.8). Genes: PIIN_01314 (G4T815)
  alpha-D-mannose 1-phosphate = D-mannose 6-phosphate [RHEA:11140]

Not placed at a step:
Other members. Genes: PIIN_08003 (G4TRV6), PIIN_09959 (G4TXC0)
